Organism: Pandoraea eparura. Proteins placed by automatic annotation (unreviewed entries).

Member: 6-carboxytetrahydropterin synthase (EC 4.1.2.50). Genes: PEP31012_01519 (A0A5E4TRB6)
  7,8-dihydroneopterin 3'-triphosphate + H2O = 6-carboxy-5,6,7,8-tetrahydropterin + triphosphate + acetaldehyde + 2 H(+) [RHEA:27966]
Member: 7-carboxy-7-deazaguanine synthase (EC 4.3.99.3). Genes: queE (PEP31012_01520, A0A5E4TT21)
  6-carboxy-5,6,7,8-tetrahydropterin + H(+) = 7-carboxy-7-carbaguanine + NH4(+) [RHEA:27974]
Member: 7-cyano-7-deazaguanine synthase (EC 6.3.4.20). Genes: queC (PEP31012_01521, A0A5E4TMT5)
  7-carboxy-7-carbaguanine + NH4(+) + 2 ATP = 7-cyano-7-carbaguanine + 2 AMP + 2 diphosphate + 2 H(+) [RHEA:27982]

Pathway: 7-cyano-7-deazaguanine biosynthesis (purine metabolism) in Pandoraea eparura.
